# Sulfur metabolism - Chitiniphilus purpureus
KEGG pathway chic00920
Organism: Chitiniphilus purpureus (Prokaryotes > Bacteria > Betaproteobacteria > Chitiniphilus)
Derived from the reference map by orthology, which does not show that the pathway is active here.
Only part of this genome's gene assignments is listed here.
Class: Metabolism > Energy metabolism

Sulfur is an essential element for life and the metabolism of organic sulfur compounds plays an important role in the global sulfur cycle. Sulfur occurs in various oxidation states ranging from +6 in sulfate to -2 in sulfide (H2S). Sulfate reduction can occur in both an energy consuming assimilatory pathway and an energy producing dissimilatory pathway. The assimilatory pathway, which is found in a wide range of organisms, produces reduced sulfur compounds for the biosynthesis of S-containing amino acids and does not lead to direct excretion of sulfide. In the dissimilatory pathway, which is restricted to obligatory anaerobic bacterial and archaeal lineages, sulfate (or sulfur) is the terminal electron acceptor of the respiratory chain producing large quantities of inorganic sulfide. Both pathways start from the activation of sulfate by reaction with ATP to form adenylyl sulfate (APS). In the assimilatory pathway APS is converted to 3'-phosphoadenylyl sulfate (PAPS) and then reduced to sulfite, and sulfite is further reduced to sulfide by the assimilatory sulfite reductase. In the dissimilatory pathway APS is directly reduced to sulfite, and sulfite is further reduced to sulfide by the dissimilatory sulfite reductase. The capacity for oxidation of sulfur is quite widespread among bacteria and archaea, comprising phototrophs and chemolithoautotrophs. The SOX (sulfur-oxidation) system is a well-known sulfur oxidation pathway and is found in both photosynthetic and non-photosynthetic sulfur-oxidizing bacteria. Green sulfur bacteria and purple sulfur bacteria carry out anoxygenic photosynthesis with reduced sulfur compounds such as sulfide and elemental sulfur, as well as thiosulfate (in some species with the SOX system), as the electron donor for photoautotrophic growth. In some chemolithoautotrophic sulfur oxidizers (such as Thiobacillus denitrificans), it has been suggested that dissimilatory sulfur reduction enzymes operate in the reverse direction, forming a sulfur oxidation pathway from sulfite to APS and then to sulfate.

Cysteine biosynthesis, serine => cysteine (module M00021, complete in this genome):
(1) L-Serine => O-Acetyl-L-serine. L-Serine + Acetyl-CoA <=> O-Acetyl-L-serine + CoA (R00586, EC 2.3.1.30). Catalysed by serine O-acetyltransferase: cysE (N8I74_04020), cysE (N8I74_16340).
(2) O-Acetyl-L-serine + Hydrogen sulfide => L-Cysteine. O-Acetyl-L-serine + Hydrogen sulfide <=> L-Cysteine + Acetate (R00897, EC 2.5.1.47). Catalysed by cysteine synthase: cysK (N8I74_02945).

Assimilatory sulfate reduction, sulfate => H2S (module M00176, complete in this genome):
(1) Sulfate <=> Adenylyl sulfate. ATP + Sulfate <=> Diphosphate + Adenylyl sulfate (R00529, EC 2.7.7.4). Catalysed by sulfate adenylyltransferase subunit 1: cysN (N8I74_00895); sulfate adenylyltransferase subunit 2: cysD (N8I74_00890).
(2) Adenylyl sulfate => 3'-Phosphoadenylyl sulfate. ATP + Adenylyl sulfate <=> ADP + 3'-Phosphoadenylyl sulfate (R00509, EC 2.7.1.25). Catalysed by adenylylsulfate kinase: cysC (N8I74_09150).
(3) 3'-Phosphoadenylyl sulfate => Sulfite. Reaction R02021.
(4) Sulfite <=> Hydrogen sulfide. Reaction R00858 or R00859.

Further reactions:
3'-Phosphoadenylyl sulfate => Adenylyl sulfate. 3'-Phosphoadenylyl sulfate + H2O <=> Adenylyl sulfate + Orthophosphate (R00508, EC 3.1.3.7). Catalysed by 3'(2'), 5'-bisphosphate nucleotidase: cysQ (N8I74_10225).
Thiosulfate => Sulfite. Thiosulfate + Cyanide ion <=> Sulfite + Thiocyanate (R01931, EC 2.8.1.1). Catalysed by thiosulfate/3-mercaptopyruvate sulfurtransferase: N8I74_13995.
L-Homoserine => O-Succinyl-L-homoserine. Succinyl-CoA + L-Homoserine <=> CoA + O-Succinyl-L-homoserine (R01777, EC 2.3.1.46). Catalysed by homoserine O-acetyltransferase/O-succinyltransferase: N8I74_00690.
Alkanesulfonate => Sulfite. Alkanesulfonate + Reduced FMN + Oxygen <=> Aldehyde + FMN + Sulfite + H2O (R07210, EC 1.14.14.5). Catalysed by FMN reductase: ssuE (N8I74_03395), ssuE (N8I74_13340); alkanesulfonate monooxygenase: ssuD (N8I74_13325).
Methanesulfonic acid => Sulfite. Methanesulfonic acid + Reduced FMN + Oxygen <=> FMN + Sulfite + H2O + Formaldehyde (R10206, EC 1.14.14.34, 1.14.14.5). Catalysed by FMN reductase: ssuE; alkanesulfonate monooxygenase: ssuD.

Other genes on the map:
cysT (N8I74_02510): sulfate/thiosulfate transport system permease protein [K02046]
cysW (N8I74_02515): sulfate/thiosulfate transport system permease protein [K02047]
N8I74_02505: sulfate ABC transporter substrate-binding protein [K02048]

Modules complete in this genome:
Cysteine biosynthesis, serine => cysteine (M00021)
Assimilatory sulfate reduction, sulfate => H2S (M00176)
